Monobactam biosynthesis - Stenotrophomonas oahuensis
KEGG pathway sou00261
Organism: Stenotrophomonas oahuensis (Prokaryotes > Bacteria > other Gammaproteobacteria > Stenotrophomonas)
Genes are placed on KEGG's reference pathway by orthology. The organism may not use every step.
Class: Metabolism > Biosynthesis of other secondary metabolites

Reactions:
L-Aspartate => 4-Phospho-L-aspartate. ATP + L-Aspartate <=> ADP + 4-Phospho-L-aspartate (R00480, EC 2.7.2.4). Catalysed by bifunctional aspartokinase / homoserine dehydrogenase 1: thrA (PDM29_15955); bifunctional diaminopimelate decarboxylase / aspartate kinase: PDM29_12645.
Pyruvate + L-Aspartate 4-semialdehyde => (2S,4S)-4-Hydroxy-2,3,4,5-tetrahydrodipicolinate. L-Aspartate 4-semialdehyde + Pyruvate <=> (2S,4S)-4-Hydroxy-2,3,4,5-tetrahydrodipicolinate + H2O (R10147, EC 4.3.3.7). Catalysed by 4-hydroxy-tetrahydrodipicolinate synthase: dapA (PDM29_14955).
(2S,4S)-4-Hydroxy-2,3,4,5-tetrahydrodipicolinate => 2,3,4,5-Tetrahydrodipicolinate. 2,3,4,5-Tetrahydrodipicolinate + NAD+ + H2O <=> (2S,4S)-4-Hydroxy-2,3,4,5-tetrahydrodipicolinate + NADH + H+ (R04198, EC 1.17.1.8). Catalysed by 4-hydroxy-tetrahydrodipicolinate reductase: dapB (PDM29_16180).
(2S,4S)-4-Hydroxy-2,3,4,5-tetrahydrodipicolinate => 2,3,4,5-Tetrahydrodipicolinate. 2,3,4,5-Tetrahydrodipicolinate + NADP+ + H2O <=> (2S,4S)-4-Hydroxy-2,3,4,5-tetrahydrodipicolinate + NADPH + H+ (R04199, EC 1.17.1.8). Catalysed by 4-hydroxy-tetrahydrodipicolinate reductase: dapB.

Other genes on the map:
PDM29_01010: aspartate-semialdehyde dehydrogenase [K00133; EC 1.2.1.11]
